Guanine degradation in Paragemmobacter straminiformis

Class: Purine metabolism. Proteins placed by automatic annotation (unreviewed entries).

Sub-pathway: xanthine from guanine
Step 1 of 1: guanine deaminase (EC 3.5.4.3). Genes: guaD (H7F16_02615, A0A842I474)
  guanine + H2O + H(+) = xanthine + NH4(+) [RHEA:14665]
